Receptor: A0A3L6E3M3
Organism: Zea mays

Ligands in cell-cell communication lists:
- A0A317Y5S0: listed by PlantPhoneDB; from orthologs
- A0A317Y6F6: listed by PlantPhoneDB; from orthologs
- B4FM74: listed by PlantPhoneDB; from orthologs
- B4FPR9: listed by PlantPhoneDB; from orthologs
- B6TE04: listed by PlantPhoneDB; from orthologs
- B6TWW2: listed by PlantPhoneDB; from orthologs
- B8A2D7: listed by PlantPhoneDB; from orthologs